L-isoleucine biosynthesis in Pseudomonas vranovensis

Class: Amino-acid biosynthesis. Proteins placed by automatic annotation (unreviewed entries).

Sub-pathway: 2-oxobutanoate from L-threonine
Step 1 of 1: threonine ammonia-lyase (EC 4.3.1.19). Genes: ilvA (BHU25_12420, A0A423DRJ8), ilvA (BHU25_03190, A0A423DXN7)
  L-threonine = 2-oxobutanoate + NH4(+) [RHEA:22108]

Sub-pathway: L-isoleucine from 2-oxobutanoate
Step 1 of 4: acetolactate synthase (EC 2.2.1.6). Genes: BHU25_06500 (A0A423DWS7), BHU25_06495 (A0A423DWW0)
  2 pyruvate + H(+) = (2S)-2-acetolactate + CO2 [RHEA:25249]
Step 2 of 4: ketol-acid reductoisomerase (NADP(+)) (EC 1.1.1.86); ketol-acid reductoisomerase [NAD(P)(+)] (EC 1.1.1.383). Genes: ilvC (BHU25_06505, A0A423DWU2)
  (2R)-2,3-dihydroxy-3-methylbutanoate + NADP(+) = (2S)-2-acetolactate + NADPH + H(+) [RHEA:22068]
  (2R,3R)-2,3-dihydroxy-3-methylpentanoate + NADP(+) = (S)-2-ethyl-2-hydroxy-3-oxobutanoate + NADPH + H(+) [RHEA:13493]
Step 3 of 4: dihydroxy-acid dehydratase (EC 4.2.1.9). Genes: ilvD (BHU25_03310, A0A423DXS5)
  (2R,3R)-2,3-dihydroxy-3-methylpentanoate = (S)-3-methyl-2-oxopentanoate + H2O [RHEA:27694]
  (2R)-2,3-dihydroxy-3-methylbutanoate = 3-methyl-2-oxobutanoate + H2O [RHEA:24809]
Step 4 of 4: branched-chain-amino-acid transaminase (EC 2.6.1.42). Genes: BHU25_08930 (A0A423DTY9)
  L-leucine + 2-oxoglutarate = 4-methyl-2-oxopentanoate + L-glutamate [RHEA:18321]
  L-valine + 2-oxoglutarate = 3-methyl-2-oxobutanoate + L-glutamate [RHEA:24813]
  L-isoleucine + 2-oxoglutarate = (S)-3-methyl-2-oxopentanoate + L-glutamate [RHEA:24801]
